1,4-dihydroxy-2-naphthoate biosynthesis in Pseudonocardia ammonioxydans

Class: Quinol/quinone metabolism. Proteins placed by automatic annotation (unreviewed entries).

Sub-pathway: 1,4-dihydroxy-2-naphthoate from chorismate
Step 2 of 7: 2-succinyl-5-enolpyruvyl-6-hydroxy-3-cyclohexene-1-carboxylic-acid synthase (EC 2.2.1.9). Genes: menD (SAMN05216207_1001129, A0A1I4RY36)
  isochorismate + 2-oxoglutarate + H(+) = 5-enolpyruvoyl-6-hydroxy-2-succinyl-cyclohex-3-ene-1-carboxylate + CO2 [RHEA:25593]
Step 4 of 7: o-succinylbenzoate synthase (EC 4.2.1.113). Genes: menC (SAMN05216207_102130, A0A1I5BSS7)
  (1R,6R)-6-hydroxy-2-succinyl-cyclohexa-2,4-diene-1-carboxylate = 2-succinylbenzoate + H2O [RHEA:10196]
Step 6 of 7: 1,4-dihydroxy-2-naphthoyl-CoA synthase (EC 4.1.3.36). Genes: menB (SAMN05216207_1001139, A0A1I4RZI6)
  2-succinylbenzoyl-CoA + H(+) = 1,4-dihydroxy-2-naphthoyl-CoA + H2O [RHEA:26562]
